Nitrogen metabolism - Candidatus Moanibacter tarae
KEGG pathway mtar00910
Organism: Candidatus Moanibacter tarae (Prokaryotes > Bacteria > Verrucomicrobiota > Moanibacter)
Derived from the reference map by orthology, which does not show that the pathway is active here.
Class: Metabolism > Energy metabolism

The biological process of the nitrogen cycle is a complex interplay among different microorganisms catalyzing different reactions, where nitrogen is found in various oxidation states ranging from +5 in nitrate to -3 in ammonia. The core nitrogen cycle involves four reduction pathways and two oxidation pathways. Nitrogen fixation is the process of reducing atmospheric molecular nitrogen to ammonia, a biologically useful reduced form incorporated into amino acids and other vital compounds. The ability of fixing atmospheric nitrogen by the nitrogenase enzyme complex is present in restricted prokaryotes (diazotrophs). The other reduction pathways are assimilatory nitrate reduction and dissimilatory nitrate reduction both for conversion to ammonia, and denitrification. Denitrification is a respiration in which nitrate or nitrite is reduced as a terminal electron acceptor under low oxygen or anoxic conditions, producing gaseous nitrogen compounds (N2, NO and N2O) to the atmosphere. The two oxidation pathways are nitrification and anaerobic ammonium oxidation (anammox). Nitrification is the oxidation of ammonia (NH3) with oxygen into nitrite followed by the oxidation of nitrite into nitrate. The first step is performed by ammonia-oxidizing microorganisms (e.g., Nitrosomonas and Nitrosococcus) and the second step by nitrite-oxidizing microorganisms (e.g., Nitrobacter). Anammox is a biochemical process of oxidizing ammonium (NH4+) into dinitrogen gas (N2) using nitrite as an electron acceptor. It occurs in the anammoxosome, a membrane bound compartment inside the cytoplasm, of anammox bacteria (e.g., Planctomycetes).

Reactions:
* Nitrite => Ammonia. Ammonia + 2 H2O + 6 Oxidized ferredoxin <=> Nitrite + 6 Reduced ferredoxin + 6 H+ (R00790, EC 1.7.7.1). Catalysed by ferredoxin-nitrite reductase: sir (DF168_00482).
* Ammonia => L-Glutamine. ATP + L-Glutamate + Ammonia <=> ADP + Orthophosphate + L-Glutamine (R00253, EC 6.3.1.2). Catalysed by glutamine synthetase: DF168_02100, glnA (DF168_02208).
* L-Glutamine => L-Glutamate. 2 L-Glutamate + 2 Oxidized ferredoxin <=> L-Glutamine + 2-Oxoglutarate + 2 Reduced ferredoxin + 2 H+ (R00021, EC 1.4.7.1). Catalysed by glutamate synthase (ferredoxin): gltS (DF168_02202).
* L-Glutamate <=> Ammonia. L-Glutamate + NADP+ + H2O <=> 2-Oxoglutarate + Ammonia + NADPH + H+ (R00248, EC 1.4.1.13). Catalysed by glutamate synthase (NADPH) small chain: gltD (DF168_02011).
* L-Glutamine => L-Glutamate. 2 L-Glutamate + NADP+ <=> L-Glutamine + 2-Oxoglutarate + NADPH + H+ (R00114, EC 1.4.1.13). Catalysed by glutamate synthase (NADPH) small chain: gltD.
